# Fatty acid biosynthesis - Blastococcus saxobsidens
KEGG pathway bsd00061
Organism: Blastococcus saxobsidens (Prokaryotes > Bacteria > Actinomycetota > Blastococcus)
Derived from the reference map by orthology, which does not show that the pathway is active here.
Class: Metabolism > Lipid metabolism

## Fatty acid biosynthesis, initiation (module M00082, complete in this genome)
1) Acetyl-CoA <=> Malonyl-CoA. ATP + Acetyl-CoA + HCO3- <=> ADP + Orthophosphate + Malonyl-CoA (R00742, EC 6.4.1.2). Catalysed by acetyl-CoA carboxylase, biotin carboxylase subunit: accC (BLASA_1292), pycA (BLASA_4388); acetyl-CoA carboxylase biotin carboxyl carrier protein: accB (BLASA_1291), BLASA_4004, accB2 (BLASA_4387); acetyl-CoA/propionyl-CoA/long-chain acyl-CoA carboxylase, biotin carboxylase, biotin carboxyl carrier protein: bccA (BLASA_4153); acetyl-CoA/propionyl-CoA carboxylase carboxyl transferase subunit: pccB (BLASA_1970).
2) Malonyl-CoA => Malonyl-[acyl-carrier protein]. Malonyl-CoA + Acyl-carrier protein <=> CoA + Malonyl-[acyl-carrier protein] (R01626, EC 2.3.1.39). Catalysed by [acyl-carrier-protein] S-malonyltransferase: fabD (BLASA_1974).
3) From the substrate of step 1: Acetyl-CoA => Acetyl-[acyl-carrier protein]. Reaction R01624. No gene is listed for this step.
4) Acetyl-[acyl-carrier protein] + Malonyl-[acyl-carrier protein] => Acetoacetyl-[acp]. Acetyl-[acyl-carrier protein] + Malonyl-[acyl-carrier protein] <=> Acetoacetyl-[acp] + CO2 + Acyl-carrier protein (R04355, EC 2.3.1.179). Catalysed by 3-oxoacyl-[acyl-carrier-protein] synthase II: fabF (BLASA_1971).
  Alternative to steps 3-4: Acetyl-CoA + Malonyl-[acyl-carrier protein] => Acetoacetyl-[acp]. Acetyl-CoA + Malonyl-[acyl-carrier protein] <=> Acetoacetyl-[acp] + CoA + CO2 (R10707, EC 2.3.1.180). Catalysed by 3-oxoacyl-[acyl-carrier-protein] synthase III: fabH (BLASA_1973).

## Further reactions
  Acetoacetyl-[acp] <=> (3R)-3-Hydroxybutanoyl-[acyl-carrier protein]. (3R)-3-Hydroxybutanoyl-[acyl-carrier protein] + NADP+ <=> Acetoacetyl-[acp] + NADPH + H+ (R04533, EC 1.1.1.100). Catalysed by 3-oxoacyl-[acyl-carrier protein] reductase: fabG (BLASA_0278), BLASA_0418, BLASA_2262, BLASA_2551, fabG2 (BLASA_3032), fabG4 (BLASA_3198), fabG6 (BLASA_3572), fabG7 (BLASA_3600), fabG10 (BLASA_4409).
  Butyryl-[acp] + Malonyl-[acyl-carrier protein] => 3-Oxohexanoyl-[acp]. Butyryl-[acp] + Malonyl-[acyl-carrier protein] <=> 3-Oxohexanoyl-[acp] + CO2 + Acyl-carrier protein (R04952, EC 2.3.1.179). Catalysed by 3-oxoacyl-[acyl-carrier-protein] synthase II: fabF.
  3-Oxohexanoyl-[acp] <=> (3R)-3-Hydroxyhexanoyl-[acyl-carrier protein]. (3R)-3-Hydroxyhexanoyl-[acyl-carrier protein] + NADP+ <=> 3-Oxohexanoyl-[acp] + NADPH + H+ (R04953, EC 1.1.1.100). Catalysed by 3-oxoacyl-[acyl-carrier protein] reductase: fabG, BLASA_0418, BLASA_2262, BLASA_2551, fabG2, fabG4, fabG6, fabG7, fabG10.
  Hexanoyl-[acp] + Malonyl-[acyl-carrier protein] => 3-Oxooctanoyl-[acp]. Hexanoyl-[acp] + Malonyl-[acyl-carrier protein] <=> 3-Oxooctanoyl-[acp] + CO2 + Acyl-carrier protein (R04957, EC 2.3.1.179). Catalysed by 3-oxoacyl-[acyl-carrier-protein] synthase II: fabF.
  3-Oxooctanoyl-[acp] <=> (3R)-3-Hydroxyoctanoyl-[acyl-carrier protein]. (3R)-3-Hydroxyoctanoyl-[acyl-carrier protein] + NADP+ <=> 3-Oxooctanoyl-[acp] + NADPH + H+ (R04536, EC 1.1.1.100). Catalysed by 3-oxoacyl-[acyl-carrier protein] reductase: fabG, BLASA_0418, BLASA_2262, BLASA_2551, fabG2, fabG4, fabG6, fabG7, fabG10.
  Octanoyl-[acp] + Malonyl-[acyl-carrier protein] => 3-Oxodecanoyl-[acp]. Octanoyl-[acp] + Malonyl-[acyl-carrier protein] <=> 3-Oxodecanoyl-[acp] + CO2 + Acyl-carrier protein (R04960, EC 2.3.1.179). Catalysed by 3-oxoacyl-[acyl-carrier-protein] synthase II: fabF.
  3-Oxodecanoyl-[acp] <=> (3R)-3-Hydroxydecanoyl-[acyl-carrier protein]. (3R)-3-Hydroxydecanoyl-[acyl-carrier protein] + NADP+ <=> 3-Oxodecanoyl-[acp] + NADPH (R04534, EC 1.1.1.100). Catalysed by 3-oxoacyl-[acyl-carrier protein] reductase: fabG, BLASA_0418, BLASA_2262, BLASA_2551, fabG2, fabG4, fabG6, fabG7, fabG10.
  Decanoyl-[acp] + Malonyl-[acyl-carrier protein] => 3-Oxododecanoyl-[acp]. Decanoyl-[acp] + Malonyl-[acyl-carrier protein] <=> 3-Oxododecanoyl-[acp] + CO2 + Acyl-carrier protein (R04963, EC 2.3.1.179). Catalysed by 3-oxoacyl-[acyl-carrier-protein] synthase II: fabF.
  3-Oxododecanoyl-[acp] <=> (3R)-3-Hydroxydodecanoyl-[acyl-carrier protein]. (3R)-3-Hydroxydodecanoyl-[acyl-carrier protein] + NADP+ <=> 3-Oxododecanoyl-[acp] + NADPH + H+ (R04964, EC 1.1.1.100). Catalysed by 3-oxoacyl-[acyl-carrier protein] reductase: fabG, BLASA_0418, BLASA_2262, BLASA_2551, fabG2, fabG4, fabG6, fabG7, fabG10.
  Dodecanoyl-[acyl-carrier protein] + Malonyl-[acyl-carrier protein] => 3-Oxotetradecanoyl-[acp]. Dodecanoyl-[acyl-carrier protein] + Malonyl-[acyl-carrier protein] <=> 3-Oxotetradecanoyl-[acp] + CO2 + Acyl-carrier protein (R04726, EC 2.3.1.179). Catalysed by 3-oxoacyl-[acyl-carrier-protein] synthase II: fabF.
  3-Oxotetradecanoyl-[acp] <=> (3R)-3-Hydroxytetradecanoyl-[acyl-carrier protein]. (3R)-3-Hydroxytetradecanoyl-[acyl-carrier protein] + NADP+ <=> 3-Oxotetradecanoyl-[acp] + NADPH + H+ (R04566, EC 1.1.1.100). Catalysed by 3-oxoacyl-[acyl-carrier protein] reductase: fabG, BLASA_0418, BLASA_2262, BLASA_2551, fabG2, fabG4, fabG6, fabG7, fabG10.
  Tetradecanoyl-[acp] + Malonyl-[acyl-carrier protein] => 3-Oxohexadecanoyl-[acp]. Tetradecanoyl-[acp] + Malonyl-[acyl-carrier protein] <=> 3-Oxohexadecanoyl-[acp] + CO2 + Acyl-carrier protein (R04968, EC 2.3.1.179). Catalysed by 3-oxoacyl-[acyl-carrier-protein] synthase II: fabF.
  3-Oxohexadecanoyl-[acp] <=> (3R)-3-Hydroxypalmitoyl-[acyl-carrier protein]. (3R)-3-Hydroxypalmitoyl-[acyl-carrier protein] + NADP+ <=> 3-Oxohexadecanoyl-[acp] + NADPH + H+ (R04543, EC 1.1.1.100). Catalysed by 3-oxoacyl-[acyl-carrier protein] reductase: fabG, BLASA_0418, BLASA_2262, BLASA_2551, fabG2, fabG4, fabG6, fabG7, fabG10.
  Hexadecanoic acid => Palmitoyl-CoA. ATP + Hexadecanoic acid + CoA <=> AMP + Palmitoyl-CoA + Diphosphate (R01280, EC 6.2.1.3). Catalysed by long-chain-fatty-acid---CoA ligase: BLASA_1046, BLASA_1235, fadD (BLASA_1757), BLASA_2123, BLASA_2252, BLASA_2830, lcfB (BLASA_3972), BLASA_4375, BLASA_4479, BLASA_4629.
  Acyl-[acyl-carrier protein] + Malonyl-[acyl-carrier protein] => 3-Oxoacyl-[acyl-carrier protein]. Acyl-[acyl-carrier protein] + Malonyl-[acyl-carrier protein] <=> 3-Oxoacyl-[acyl-carrier protein] + CO2 + Acyl-carrier protein (R02768, EC 2.3.1.179). Catalysed by 3-oxoacyl-[acyl-carrier-protein] synthase II: fabF.
  3-Oxoacyl-[acyl-carrier protein] <=> (3R)-3-Hydroxyacyl-[acyl-carrier protein]. (3R)-3-Hydroxyacyl-[acyl-carrier protein] + NADP+ <=> 3-Oxoacyl-[acyl-carrier protein] + NADPH + H+ (R02767, EC 1.1.1.100). Catalysed by 3-oxoacyl-[acyl-carrier protein] reductase: fabG, BLASA_0418, BLASA_2262, BLASA_2551, fabG2, fabG4, fabG6, fabG7, fabG10.
  Hexadecanoyl-[acp] + Malonyl-[acyl-carrier protein] => 3-Oxostearoyl-[acp]. Hexadecanoyl-[acp] + Malonyl-[acyl-carrier protein] <=> 3-Oxostearoyl-[acp] + Acyl-carrier protein + CO2 (R07762, EC 2.3.1.179). Catalysed by 3-oxoacyl-[acyl-carrier-protein] synthase II: fabF.
  3-Oxostearoyl-[acp] <=> (3R)-3-Hydroxyoctadecanoyl-[acyl-carrier protein]. 3-Oxostearoyl-[acp] + NADPH + H+ <=> (3R)-3-Hydroxyoctadecanoyl-[acyl-carrier protein] + NADP+ (R07763, EC 1.1.1.100). Catalysed by 3-oxoacyl-[acyl-carrier protein] reductase: fabG, BLASA_0418, BLASA_2262, BLASA_2551, fabG2, fabG4, fabG6, fabG7, fabG10.
  Octadecanoyl-[acyl-carrier protein] => Oleoyl-[acyl-carrier protein]. Octadecanoyl-[acyl-carrier protein] + 2 Reduced ferredoxin + Oxygen + 2 H+ <=> Oleoyl-[acyl-carrier protein] + 2 Oxidized ferredoxin + 2 H2O (R03370, EC 1.14.19.2). Catalysed by acyl-[acyl-carrier protein] desaturase: BLASA_4857.
  Hexadecanoyl-[acp] => Hexadecenoyl-[acyl-carrier protein]. Hexadecanoyl-[acp] + 2 Reduced ferredoxin + Oxygen + 2 H+ <=> Hexadecenoyl-[acyl-carrier protein] + 2 Oxidized ferredoxin + 2 H2O (R08161, EC 1.14.19.2). Catalysed by acyl-[acyl-carrier protein] desaturase: BLASA_4857.
  Long-chain fatty acid => Long-chain acyl-CoA. ATP + Long-chain fatty acid + CoA <=> AMP + Diphosphate + Long-chain acyl-CoA (R00390, EC 6.2.1.3). Catalysed by long-chain-fatty-acid---CoA ligase: BLASA_1046, BLASA_1235, fadD, BLASA_2123, BLASA_2252, BLASA_2830, lcfB, BLASA_4375, BLASA_4479, BLASA_4629.

## Other genes on the map
  BLASA_0224: putative acyl carrier protein [K02078]
  BLASA_1972: Acyl carrier protein (ACP) [K02078]

## Compounds on the reference map, across all species
Acetyl-CoA; Malonyl-CoA; Palmitoyl-CoA; Acyl-[acyl-carrier protein]; Acyl-carrier protein; Hexadecanoic acid; Malonate; Long-chain fatty acid; 3-Oxoacyl-[acyl-carrier protein]; trans-2,3-Dehydroacyl-[acyl-carrier protein]; (9Z)-Octadecenoic acid; Oleoyl-[acyl-carrier protein]; Malonyl-[acyl-carrier protein]; (3R)-3-Hydroxyacyl-[acyl-carrier protein]; Octadecanoic acid; Decanoic acid; Dodecanoic acid; Long-chain acyl-CoA; Acetyl-[acyl-carrier protein]; Octadecanoyl-[acyl-carrier protein]; cis-Dec-3-enoyl-[acp]; But-2-enoyl-[acyl-carrier protein]; (3R)-3-Hydroxybutanoyl-[acyl-carrier protein]; (3R)-3-Hydroxydecanoyl-[acyl-carrier protein]; (3R)-3-Hydroxyoctanoyl-[acyl-carrier protein]; (3R)-3-Hydroxypalmitoyl-[acyl-carrier protein]; (3R)-3-Hydroxytetradecanoyl-[acyl-carrier protein]; Dodecanoyl-[acyl-carrier protein]; Acetoacetyl-[acp]; Butyryl-[acp]; 3-Oxohexanoyl-[acp]; (3R)-3-Hydroxyhexanoyl-[acyl-carrier protein]; trans-Hex-2-enoyl-[acp]; Hexanoyl-[acp]; 3-Oxooctanoyl-[acp]; trans-Oct-2-enoyl-[acp]; Octanoyl-[acp]; 3-Oxodecanoyl-[acp]; trans-Dec-2-enoyl-[acp]; Decanoyl-[acp]; 3-Oxododecanoyl-[acp]; (3R)-3-Hydroxydodecanoyl-[acyl-carrier protein]; trans-Dodec-2-enoyl-[acp]; 3-Oxotetradecanoyl-[acp]; trans-Tetradec-2-enoyl-[acp]; Tetradecanoyl-[acp]; 3-Oxohexadecanoyl-[acp]; trans-Hexadec-2-enoyl-[acp]; Hexadecanoyl-[acp]; Octanoic acid; Tetradecanoic acid; (9Z)-Hexadecenoic acid; 3-Oxostearoyl-[acp]; (3R)-3-Hydroxyoctadecanoyl-[acyl-carrier protein]; (2E)-Octadecenoyl-[acp]; Hexadecenoyl-[acyl-carrier protein]; Long-chain acyl-[acyl-carrier protein]; n-7 Unsaturated acyl-[acyl-carrier protein]

## Modules complete in this genome
  beta-Oxidation, acyl-CoA synthesis (M00086)
  Fatty acid biosynthesis, initiation (M00082)

## Related pathways
  Citrate cycle (TCA cycle); Fatty acid degradation; Mycolic acid biosynthesis; beta-Alanine metabolism; Glycerolipid metabolism; Glycerophospholipid metabolism; Pyruvate metabolism; Lipoic acid metabolism
